# Protein biosynthesis > translation initiation > Pre-Initiation Complex (PIC) module > eIF1 PIC assembly factor activity

Organism: Erigeron canadensis
Source: MapMan bin assignment (PLAZA 5.0)

Protein biosynthesis > translation initiation > Pre-Initiation Complex (PIC) module > eIF1 PIC assembly factor activity > assembly factor (eIF1) (5):
- ECA236G3197
- ECA246G0958
- ECA234G4308
- ECA236G4110
- ECA248G0225

Protein biosynthesis > translation initiation > Pre-Initiation Complex (PIC) module > eIF1 PIC assembly factor activity > assembly factor (eIF1A) (2):
ECA236G1936, ECA236G1255

Identifier: 17.4.1.1
Parent bin: Protein biosynthesis > translation initiation > Pre-Initiation Complex (PIC) module
Child terms with annotated genes: Protein biosynthesis > translation initiation > Pre-Initiation Complex (PIC) module > eIF1 PIC assembly factor activity > assembly factor (eIF1) (5); Protein biosynthesis > translation initiation > Pre-Initiation Complex (PIC) module > eIF1 PIC assembly factor activity > assembly factor (eIF1A) (2)
